# Solyc01g079260.2 targets

Organism: Solanum lycopersicum
Source: PlantRegMap
Method: promoter motif matches that lie in conserved elements or pass the FunTFBS conservation filter

Targets with a functional binding site (FunTFBS) (4):
ABCG44, Solyc11g007770.1, Rab1A, MLO

Targets with a motif in a conserved element (41):
Solyc11g056420.1, Solyc01g080840.2, Solyc10g081790.1, Solyc03g119170.2, Solyc11g072850.1, SAM3, Solyc07g018200.1, Solyc06g071800.2, Solyc08g082460.2, THOM1, Solyc11g045480.1, Solyc06g072610.2, Solyc05g007600.1, Solyc03g033810.2, Solyc01g073830.1, Solyc06g024360.1, Solyc06g054530.2, Solyc04g014230.1, Solyc11g072440.1, Solyc01g068100.2, Solyc02g091170.2, Solyc04g071710.2, Solyc03g119250.2, Solyc01g097200.1, Solyc01g090650.1,
Solyc02g080510.1, Solyc08g079520.2, Solyc08g083270.1, MBF1, Solyc07g056320.2, Solyc05g007590.2, Solyc02g032800.1, Solyc02g091710.2, Solyc02g089900.1, SAM2, Solyc05g045770.1, Solyc06g076100.2, Solyc12g036610.1, Solyc10g062070.1, Solyc12g096470.1, Solyc05g026200.1
